One subsystem of EMBL GEMs Isoptericola variabilis JZ7, a genome-scale metabolic model of Isoptericola variabilis JZ7: 4 reactions and 2 genes.
The model file names no subsystems; reactions are grouped by the subsystem or pathway that their identifiers have in BiGG, VMH, KEGG or MetaCyc, so a group may be only a fragment of its pathway.

- Mycothiol (reduced) + Bimane -> 2 H+ + Bimane conjugated mycothiol (mtb) in the cytosol. BMNMSHS, no gene assigned.
- ATP + L-Cysteine + 1D-myo-inositol 2-deoxy-D-glucopyranoside -> AMP + 2 H+ + Diphosphate + Cys-1D-myo-inositol 2-deoxy-D-glucopyranoside in the cytosol. Cys-1D-myo-inositol 2-deoxy-D-glucopyranoside synthase, encoded by WP_069983578.1.
- Hydrogen peroxide + Methanol -> Formaldehyde + 2 H2O in the cytosol. Peroxidase (multiple substrates) (EC 1.11.1.7), no gene assigned.
- Formaldehyde + H2O + Nicotinamide adenine dinucleotide -> Formate + 2 H+ + Nicotinamide adenine dinucleotide - reduced in the cytosol. Aldehyde dehydrogenase  formaldehyde  NAD (EC 1.2.1.46), encoded by WP_069983469.1.

Genes: WP_069983469.1, WP_069983578.1

Subsystem: Redox Metabolism